A KEGG organism pathway
Organism: Streptomyces mobaraensis (Prokaryotes > Bacteria > Actinomycetota > Streptomyces)
The steps and any description are KEGG's general ones. This genome's genes are matched to them by orthology.
Only part of this genome's gene assignments is listed here.

## Reaction sequence 1
1. UDP => dUDP. dUDP + Thioredoxin disulfide + H2O <=> Thioredoxin + UDP (R02018, EC 1.17.4.1). Catalysed by ribonucleoside-diphosphate reductase alpha chain: J7W19_21620, J7W19_24295; ribonucleoside-diphosphate reductase beta chain: J7W19_21615.
2. dUDP <=> dUTP. ATP + dUDP <=> ADP + dUTP (R02331, EC 2.7.4.6). Catalysed by nucleoside-diphosphate kinase: ndk (J7W19_10580).
3. dUTP => dUMP. dUTP + H2O <=> dUMP + Diphosphate (R02100, EC 3.6.1.23). Catalysed by dUTP diphosphatase: dut (J7W19_24560).
4. dUMP => dTMP. dUMP + 5,10-Methylenetetrahydrofolate <=> Dihydrofolate + dTMP (R02101, EC 2.1.1.45). Catalysed by thymidylate synthase: J7W19_25425. Alternatively: 5,10-Methylenetetrahydrofolate + dUMP + NADPH + H+ <=> Tetrahydrofolate + dTMP + NADP+ (R06613, EC 2.1.1.148). Catalysed by thymidylate synthase (FAD): J7W19_29300.
5. dTMP => dTDP. ATP + dTMP <=> ADP + dTDP (R02094, EC 2.7.4.9). Catalysed by dTMP kinase: J7W19_17580.
6. dTDP <=> dTTP. ATP + dTDP <=> ADP + dTTP (R02093, EC 2.7.4.6). Catalysed by nucleoside-diphosphate kinase: ndk.

## Reaction sequence 2
1. UMP <=> UDP. ATP + UMP <=> ADP + UDP (R00158, EC 2.7.4.22). Catalysed by uridylate kinase: J7W19_23640.
2. UDP <=> UTP. ATP + UDP <=> ADP + UTP (R00156, EC 2.7.4.6). Catalysed by nucleoside-diphosphate kinase: ndk.
3. UTP => CTP. ATP + UTP + Ammonia <=> ADP + Orthophosphate + CTP (R00571, EC 6.3.4.2). Catalysed by CTP synthase: J7W19_06720. Alternatively: ATP + UTP + L-Glutamine + H2O <=> ADP + Orthophosphate + CTP + L-Glutamate (R00573, EC 6.3.4.2). Catalysed by CTP synthase: J7W19_06720.
4. CTP <=> CDP. ATP + CDP <=> ADP + CTP (R00570, EC 2.7.4.6). Catalysed by nucleoside-diphosphate kinase: ndk.

## Reaction sequence 3
1. ADP => dADP. dADP + Thioredoxin disulfide + H2O <=> Thioredoxin + ADP (R02017, EC 1.17.4.1). Catalysed by ribonucleoside-diphosphate reductase alpha chain: J7W19_21620, J7W19_24295; ribonucleoside-diphosphate reductase beta chain: J7W19_21615.
2. dADP => dATP. ATP + dADP <=> ADP + dATP (R01137, EC 2.7.4.6). Catalysed by nucleoside-diphosphate kinase: ndk.
3. New starting compound: GDP => dGDP. dGDP + Thioredoxin disulfide + H2O <=> GDP + Thioredoxin (R02019, EC 1.17.4.1). Catalysed by ribonucleoside-diphosphate reductase alpha chain: J7W19_21620, J7W19_24295; ribonucleoside-diphosphate reductase beta chain: J7W19_21615.
4. dGDP => dGTP. ATP + dGDP <=> ADP + dGTP (R01857, EC 2.7.4.6). Catalysed by nucleoside-diphosphate kinase: ndk.
5. New starting compound: CDP => dCDP. dCDP + Thioredoxin disulfide + H2O <=> Thioredoxin + CDP (R02024, EC 1.17.4.1). Catalysed by ribonucleoside-diphosphate reductase alpha chain: J7W19_21620, J7W19_24295; ribonucleoside-diphosphate reductase beta chain: J7W19_21615.
6. dCDP <=> dCTP. ATP + dCDP <=> ADP + dCTP (R02326, EC 2.7.4.6). Catalysed by nucleoside-diphosphate kinase: ndk.
7. New starting compound: UDP => dUDP. Reaction R02018 (J7W19_21620, J7W19_24295, J7W19_21615), as in step 1 of reaction sequence 1.
8. dUDP <=> dUTP. Reaction R02331 (ndk), as in step 2 of reaction sequence 1.

## Reaction sequence 4
1. L-Glutamine => Carbamoyl phosphate. 2 ATP + L-Glutamine + HCO3- + H2O <=> 2 ADP + Orthophosphate + L-Glutamate + Carbamoyl phosphate (R00575, EC 6.3.5.5). Catalysed by carbamoyl-phosphate synthase large subunit: carB (J7W19_04915); carbamoyl-phosphate synthase small subunit: carA (J7W19_04920).
2. Carbamoyl phosphate => N-Carbamoyl-L-aspartate. Carbamoyl phosphate + L-Aspartate <=> Orthophosphate + N-Carbamoyl-L-aspartate (R01397, EC 2.1.3.2). Catalysed by aspartate carbamoyltransferase catalytic subunit: J7W19_04935.
3. N-Carbamoyl-L-aspartate <=> (S)-Dihydroorotate. (S)-Dihydroorotate + H2O <=> N-Carbamoyl-L-aspartate (R01993, EC 3.5.2.3). Catalysed by dihydroorotase: J7W19_04930.
4. (S)-Dihydroorotate <=> Orotate. (S)-Dihydroorotate + Quinone <=> Orotate + Hydroquinone (R01868, EC 1.3.5.2). Catalysed by dihydroorotate dehydrogenase: J7W19_04910.
5. Orotate + 5-Phospho-alpha-D-ribose 1-diphosphate <=> Orotidine 5'-phosphate. Orotidine 5'-phosphate + Diphosphate <=> Orotate + 5-Phospho-alpha-D-ribose 1-diphosphate (R01870, EC 2.4.2.10). Catalysed by orotate phosphoribosyltransferase: J7W19_15235.
6. Orotidine 5'-phosphate => UMP. Orotidine 5'-phosphate <=> UMP + CO2 (R00965, EC 4.1.1.23). Catalysed by orotidine-5'-phosphate decarboxylase: pyrF (J7W19_04905).

## Reaction sequence 5 (genes listed for only part of it)
1. Uracil <=> 5,6-Dihydrouracil. Reaction R00978 or R00977.
2. 5,6-Dihydrouracil <=> 3-Ureidopropionate. 5,6-Dihydrouracil + H2O <=> 3-Ureidopropionate (R02269, EC 3.5.2.2). Catalysed by dihydropyrimidinase: hydA (J7W19_26235).
3. 3-Ureidopropionate => beta-Alanine. 3-Ureidopropionate + H2O <=> beta-Alanine + CO2 + Ammonia (R00905, EC 3.5.1.6). Catalysed by beta-ureidopropionase: J7W19_26225; beta-ureidopropionase / N-carbamoyl-L-amino-acid hydrolase: J7W19_12485.
4. New starting compound: Thymine <=> (R)-5,6-Dihydrothymine. Reaction R01415 or R11026.
5. (R)-5,6-Dihydrothymine <=> (R)-3-Ureidoisobutyrate. (R)-5,6-Dihydrothymine + H2O <=> (R)-3-Ureidoisobutyrate (R03055, EC 3.5.2.2). Catalysed by dihydropyrimidinase: hydA.
6. (R)-3-Ureidoisobutyrate => (R)-3-Amino-2-methylpropanoate. (R)-3-Ureidoisobutyrate + H2O <=> (R)-3-Amino-2-methylpropanoate + CO2 + Ammonia (R04666, EC 3.5.1.6). Catalysed by beta-ureidopropionase: J7W19_26225; beta-ureidopropionase / N-carbamoyl-L-amino-acid hydrolase: J7W19_12485.

## Further reactions
  Uracil => UMP. UMP + Diphosphate <=> Uracil + 5-Phospho-alpha-D-ribose 1-diphosphate (R00966, EC 2.4.2.9). Catalysed by uracil phosphoribosyltransferase: upp (J7W19_16990); pyrimidine operon attenuation protein / uracil phosphoribosyltransferase: pyrR (J7W19_04940).
  UMP => Uridine. UMP + H2O <=> Uridine + Orthophosphate (R00963, EC 3.1.3.5). Catalysed by 5'-nucleotidase: J7W19_18650; 5'-nucleotidase: J7W19_11580.
  dUMP => dUDP. ATP + dUMP <=> ADP + dUDP (R02098, EC 2.7.4.9). Catalysed by dTMP kinase: J7W19_17580.
  dUMP => Deoxyuridine. dUMP + H2O <=> Deoxyuridine + Orthophosphate (R02102, EC 3.1.3.5). Catalysed by 5'-nucleotidase: J7W19_18650; 5'-nucleotidase: J7W19_11580.
  Deoxyuridine => dUMP. ATP + Deoxyuridine <=> ADP + dUMP (R02099, EC 2.7.1.21). Catalysed by thymidine kinase: J7W19_24480.
  Deoxyuridine <=> Uracil. Deoxyuridine + Orthophosphate <=> Uracil + 2-Deoxy-D-ribose 1-phosphate (R02484, EC 2.4.2.4). Catalysed by thymidine phosphorylase: J7W19_20145.
  dTMP => Thymidine. dTMP + H2O <=> Thymidine + Orthophosphate (R01569, EC 3.1.3.5). Catalysed by 5'-nucleotidase: J7W19_18650; 5'-nucleotidase: J7W19_11580.
  Thymidine => dTMP. ATP + Thymidine <=> ADP + dTMP (R01567, EC 2.7.1.21). Catalysed by thymidine kinase: J7W19_24480.
  Thymidine <=> Thymine + 2-Deoxy-D-ribose 1-phosphate. Thymidine + Orthophosphate <=> Thymine + 2-Deoxy-D-ribose 1-phosphate (R01570, EC 2.4.2.4). Catalysed by thymidine phosphorylase: J7W19_20145.
  dTTP => dTMP. dTTP + H2O <=> dTMP + Diphosphate (R11323, EC 3.6.1.-). Catalysed by nucleoside triphosphate pyrophosphatase: maf (J7W19_20330).
  UTP => UMP. UTP + H2O <=> UMP + Diphosphate (R00662, EC 3.6.1.-). Catalysed by nucleoside triphosphate pyrophosphatase: maf.
  CTP => CMP. CTP + H2O <=> CMP + Diphosphate (R00515, EC 3.6.1.-). Catalysed by nucleoside triphosphate pyrophosphatase: maf.
  Cytosine => Uracil. Cytosine + H2O <=> Uracil + Ammonia (R00974, EC 3.5.4.1). Catalysed by cytosine/creatinine deaminase: J7W19_14080.
  CMP => Cytidine. CMP + H2O <=> Cytidine + Orthophosphate (R00511, EC 3.1.3.5). Catalysed by 5'-nucleotidase: J7W19_18650; 5'-nucleotidase: J7W19_11580.
  CMP <=> CDP. ATP + CMP <=> ADP + CDP (R00512, EC 2.7.4.25). Catalysed by CMP/dCMP kinase: J7W19_06655.
  dCMP => dUMP. dCMP + H2O <=> dUMP + Ammonia (R01663, EC 3.5.4.12). Catalysed by dCMP deaminase: J7W19_29335.
  dCMP => Deoxycytidine. dCMP + H2O <=> Deoxycytidine + Orthophosphate (R01664, EC 3.1.3.5). Catalysed by 5'-nucleotidase: J7W19_18650; 5'-nucleotidase: J7W19_11580.
  dCMP <=> dCDP. ATP + dCMP <=> ADP + dCDP (R01665, EC 2.7.4.25). Catalysed by CMP/dCMP kinase: J7W19_06655.
  2'-Deoxy-5-hydroxymethylcytidine-5'-diphosphate => 2'-Deoxy-5-hydroxymethylcytidine-5'-triphosphate. 2'-Deoxy-5-hydroxymethylcytidine-5'-diphosphate + ATP <=> 2'-Deoxy-5-hydroxymethylcytidine-5'-triphosphate + ADP (R00139, EC 2.7.4.6). Catalysed by nucleoside-diphosphate kinase: ndk.
  Deoxycytidine => Deoxyuridine. Deoxycytidine + H2O <=> Deoxyuridine + Ammonia (R02485, EC 3.5.4.5). Catalysed by cytidine deaminase: J7W19_13615, J7W19_20140.
  dCTP => dUTP. dCTP + H2O <=> dUTP + Ammonia (R02325, EC 3.5.4.13). Catalysed by dCTP deaminase: J7W19_15370.
  Cytidine => Uridine. Cytidine + H2O <=> Uridine + Ammonia (R01878, EC 3.5.4.5). Catalysed by cytidine deaminase: J7W19_13615, J7W19_20140.
  5-Methylcytosine => Thymine. 5-Methylcytosine + H2O <=> Thymine + Ammonia (R01411, EC 3.5.4.1). Catalysed by cytosine/creatinine deaminase: J7W19_14080.
  2',3'-Cyclic UMP => 3'-UMP. 2',3'-Cyclic UMP + H2O <=> 3'-UMP (R03538, EC 3.1.4.16). Catalysed by 2',3'-cyclic-nucleotide 2'-phosphodiesterase / 3'-nucleotidase: J7W19_07745.
  3'-UMP => Uridine. 3'-UMP + H2O <=> Uridine + Orthophosphate (R01877, EC 3.1.3.6). Catalysed by 2',3'-cyclic-nucleotide 2'-phosphodiesterase / 3'-nucleotidase: J7W19_07745.
  2',3'-Cyclic CMP => 3'-CMP. 2',3'-Cyclic CMP + H2O <=> 3'-CMP (R03929, EC 3.1.4.16). Catalysed by 2',3'-cyclic-nucleotide 2'-phosphodiesterase / 3'-nucleotidase: J7W19_07745.
  3'-CMP => Cytidine. 3'-CMP + H2O <=> Cytidine + Orthophosphate (R02370, EC 3.1.3.6). Catalysed by 2',3'-cyclic-nucleotide 2'-phosphodiesterase / 3'-nucleotidase: J7W19_07745.

This pathway is Pyrimidine metabolism - Streptomyces mobaraensis.
KEGG pathway smob00240
Class: Metabolism > Nucleotide metabolism

## Modules complete in this genome
  Pyrimidine ribonucleotide biosynthesis, UMP => UDP/UTP,CDP/CTP (M00052)
  Deoxyribonucleotide biosynthesis, ADP/GDP/CDP/UDP => dATP/dGTP/dCTP/dUTP (M00053)
  Pyrimidine deoxyribonucleotide biosynthesis, UDP => dTTP (M00938)
